Galactose metabolism in Hymenobacter nivis

Class: Carbohydrate metabolism. Proteins placed by automatic annotation (unreviewed entries).

Member: UDP-glucose--hexose-1-phosphate uridylyltransferase (EC 2.7.7.12). Genes: DDQ68_07965 (A0A2Z3GGL7), EAH73_08720 (A0A502GWW2)
  alpha-D-galactose 1-phosphate + UDP-alpha-D-glucose = alpha-D-glucose 1-phosphate + UDP-alpha-D-galactose [RHEA:13989]
Member: UDP-glucose 4-epimerase (EC 5.1.3.2). Genes: galE (DDQ68_14415, A0A2Z3GKY5), galE (EAH73_14530, A0A502GR83)
  UDP-alpha-D-glucose = UDP-alpha-D-galactose [RHEA:22168]
